Pathway: Pyruvate metabolism - Companilactobacillus allii
KEGG pathway lalw00620
Organism: Companilactobacillus allii (Prokaryotes > Bacteria > Bacilli > Companilactobacillus)
The steps and any description are KEGG's general ones. This genome's genes are matched to them by orthology.
Only part of this genome's gene assignments is listed here.
Class: Metabolism > Carbohydrate metabolism

Reactions:
- Pyruvate + Thiamin diphosphate => 2-(alpha-Hydroxyethyl)thiamine diphosphate. Pyruvate + Thiamin diphosphate <=> 2-(alpha-Hydroxyethyl)thiamine diphosphate + CO2 (R00014, EC 1.2.4.1). Catalysed by pyruvate dehydrogenase E1 component subunit alpha: BTM29_10915.
- 2-(alpha-Hydroxyethyl)thiamine diphosphate + Enzyme N6-(lipoyl)lysine <=> [Dihydrolipoyllysine-residue acetyltransferase] S-acetyldihydrolipoyllysine + Thiamin diphosphate (R03270, EC 1.2.4.1). Catalysed by pyruvate dehydrogenase E1 component subunit alpha: BTM29_10915.
- Pyruvate <=> Phosphoenolpyruvate. ATP + Pyruvate + Orthophosphate <=> AMP + Phosphoenolpyruvate + Diphosphate (R00206, EC 2.7.9.1). Catalysed by pyruvate, orthophosphate dikinase: BTM29_04140.
- Phosphoenolpyruvate => Pyruvate. ATP + Pyruvate <=> ADP + Phosphoenolpyruvate (R00200, EC 2.7.1.40). Catalysed by pyruvate kinase: BTM29_10365.
- Pyruvate => Acetyl phosphate. Pyruvate + Orthophosphate + Oxygen <=> Acetyl phosphate + Hydrogen peroxide + CO2 (R00207, EC 1.2.3.3). Catalysed by pyruvate oxidase: BTM29_04755.
- Phosphoenolpyruvate => Pyruvate. Nucleoside triphosphate + Pyruvate <=> NDP + Phosphoenolpyruvate (R02320, EC 2.7.1.40). Catalysed by pyruvate kinase: BTM29_10365.
- (S)-Lactate <=> Pyruvate. (S)-Lactate + NAD+ <=> Pyruvate + NADH + H+ (R00703, EC 1.1.1.27). Catalysed by L-lactate dehydrogenase: BTM29_00990.
- (R)-S-Lactoylglutathione <=> Methylglyoxal. (R)-S-Lactoylglutathione <=> Glutathione + Methylglyoxal (R02530, EC 4.4.1.5). Catalysed by lactoylglutathione lyase: BTM29_01755, BTM29_09450.
